Pathway: Biosynthesis of various plant secondary metabolites - Bacillus inaquosorum
KEGG pathway biq00999
Organism: Bacillus inaquosorum (Prokaryotes > Bacteria > Bacilli > Bacillus)
Projected from a reference pathway through KEGG orthologs, so not all of it need apply to this organism.
Class: Metabolism > Biosynthesis of other secondary metabolites

Reactions
* L-Methionine => S-Adenosyl-L-methionine. Orthophosphate + Diphosphate + S-Adenosyl-L-methionine <=> ATP + L-Methionine + H2O (R00177, EC 2.5.1.6). Catalysed by S-adenosylmethionine synthetase: AN935_15300.
* 3-Dehydroshikimate => 3,5-Dehydroshikimate. 3-Dehydroshikimate + NADP+ <=> 3,5-Dehydroshikimate + NADPH + H+ (R12885, EC 1.1.1.25). Catalysed by shikimate dehydrogenase: AN935_12715.
